Gluconeogenesis in Tannerella sp. oral taxon BU063 isolate Cell 6/7/9

Class: Carbohydrate biosynthesis. Proteins placed by automatic annotation (unreviewed entries).

Member: glucose-6-phosphate isomerase (EC 5.3.1.9). Genes: pgi (T231_12685, W2CMQ2)
  alpha-D-glucose 6-phosphate = beta-D-fructose 6-phosphate [RHEA:11816]
Member: triose-phosphate isomerase (EC 5.3.1.1). Genes: tpiA (T231_15915, W2CMI3)
  D-glyceraldehyde 3-phosphate = dihydroxyacetone phosphate [RHEA:18585]
Member: phosphoenolpyruvate carboxykinase (ATP) (EC 4.1.1.49). Genes: pckA (T231_17990, W2CJM9)
  oxaloacetate + ATP = phosphoenolpyruvate + ADP + CO2 [RHEA:18617]
